Organism: Zea mays M37W
Source: MaizeGDB_E2P2_M37W E2P2 pathway table (computationally predicted pathway/genome database)

Steps:
1. acetyl-CoA + L-glutamate => N-acetyl-L-glutamate + coenzyme A + H+ (EC 2.3.1.1)
   enzyme: amino-acid N-acetyltransferase, encoded by Zm00032ab013120, Zm00032ab093600, Zm00032ab165880, Zm00032ab295860, Zm00032ab340870, Zm00032ab370240, Zm00032ab385460, Zm00032ab414700, Zm00032ab421840, Zm00032ab421850
2. N-acetyl-L-glutamate + ATP => N-acetylglutamyl-phosphate + ADP (EC 2.7.2.8)
   enzyme: acetylglutamate kinase, encoded by Zm00032ab077150, Zm00032ab192720
3. H+ + N-acetylglutamyl-phosphate + NADPH => N-acetyl-L-glutamate 5-semialdehyde + NADP+ + phosphate (EC 1.2.1.38)
   enzyme: N-acetyl-gamma-glutamyl-phosphate reductase, encoded by Zm00032ab053780
4. L-glutamate + N-acetyl-L-glutamate 5-semialdehyde <=> N-acetyl-L-ornithine + 2-oxoglutarate (EC 2.6.1.11)
   enzyme: acetylornithine transaminase, encoded by Zm00032ab275690, Zm00032ab275730, Zm00032ab275770
5. N-acetyl-L-ornithine + H2O => L-ornithine + acetate (EC 3.5.1.16)
   enzyme: acetylornithine deacetylase, encoded by Zm00032ab259670, Zm00032ab399970

Genes (18): Zm00032ab013120, Zm00032ab093600, Zm00032ab165880, Zm00032ab295860, Zm00032ab340870, Zm00032ab370240, Zm00032ab385460, Zm00032ab414700, Zm00032ab421840, Zm00032ab421850, Zm00032ab077150, Zm00032ab192720, Zm00032ab053780, Zm00032ab275690, Zm00032ab275730, Zm00032ab275770, Zm00032ab259670, Zm00032ab399970

The pathway described above is: L-ornithine biosynthesis I

Identifier: GLUTORN-PWY
Pathway class: L-Ornithine Biosynthesis
Part of: L-arginine biosynthesis I (via L-ornithine)
Evidence in the reference record: experimental

Summary (from the reference record of this pathway):
The non-protein amino acid ornithine is an important precursor involved in the biosynthesis of several compounds including arginine and proline, and polyamines. In plants ornithine is believed to be synthesized from glutamate via acetylated intermediates [PMID 16122935]. Two alternative routes have been proposed, the liner pathway (depicted here), and the cyclic pathway (arginine biosynthesis II (acetyl cycle)). In the linear pathway, acetylornithine deacetylase (NAOD) is required for releasing ornithine from acetylornithine in the last step. NAOD activity has not been reported in plants however putative acetylornithine deacetlyase coding genes exist in plants [PMID 16122935].
